Cell cycle organisation > cell cycle control > cyclin-dependent regulation
Prasinoderma coloniale, MapMan bin assignment (PLAZA 5.0)

Identifier: 13.1.1
Parent bin: Cell cycle organisation > cell cycle control
Child terms with annotated genes: Cell cycle organisation > cell cycle control > cyclin-dependent regulation > cyclin activities (6); Cell cycle organisation > cell cycle control > cyclin-dependent regulation > cyclin-dependent protein kinase complex (4)

Cell cycle organisation > cell cycle control > cyclin-dependent regulation > cyclin activities (6):
- PRCOL_00001748
- PRCOL_00002163
- PRCOL_00002525
- PRCOL_00002594
- PRCOL_00004476
- PRCOL_00004901

Cell cycle organisation > cell cycle control > cyclin-dependent regulation > cyclin-dependent protein kinase complex (4):
PRCOL_00004234 PRCOL_00005199 PRCOL_00005401 PRCOL_00005759
